Photosystem II in Oscillatoria nigro-viridis PCC 7112

Genome GCF_000317475.1 (Cyanobacteriota); 25 of 26 orthologous groups present.

- PsbA, Photosystem II reaction center D1, PsbA (COG5716): OSC7112_RS06600 (WP_015175175.1, 352 aa), OSC7112_RS06795 (WP_015175212.1, 360 aa), OSC7112_RS07825 (WP_015175404.1, 360 aa), OSC7112_RS08990 (WP_015175611.1, 360 aa), OSC7112_RS11025 (WP_015175976.1, 360 aa), OSC7112_RS11650 (WP_015176089.1, 360 aa), OSC7112_RS23450 (WP_015178236.1, 360 aa)
- PsbB, Photosystem II reaction center chlorophyll a-binding protein CP47, PsbB (COG5717): OSC7112_RS04925 (WP_015174866.1, 509 aa)
- PsbC, Photosystem II reaction center chlorophyll a-binding protein CP43, PsbC (COG5718): OSC7112_RS06595 (WP_015175174.1, 459 aa), OSC7112_RS39170 (WP_041622295.1, 164 aa)
- PsbE, Photosystem II cytochrome b559 alpha subunit, PsbE (COG5720): OSC7112_RS15835 (WP_006635503.1, 82 aa)
- PsbF, Photosystem II cytochrome b559 beta chain, PsbF (COG5721): OSC7112_RS15840 (WP_006635504.1, 45 aa)
- PsbH, Photosystem II reaction center 10 kDa phosphoprotein, PsbH (COG5722): OSC7112_RS11195 (WP_015176007.1, 67 aa)
- PsbI, Photosystem II reaction center protein I, PsbI, oxygen-evolving center (COG5723): OSC7112_RS03310 (WP_039887172.1, 38 aa)
- PsbJ, Photosystem II reaction center protein J, PsbJ (COG5724): OSC7112_RS15850 (WP_015176851.1, 40 aa)
- PsbK, Photosystem II reaction center protein K, PsbK (COG5725): OSC7112_RS17770 (WP_006634808.1, 45 aa)
- PsbL, Photosystem II reaction center protein L, PsbL (COG5726): OSC7112_RS15845 (WP_015176850.1, 40 aa)
- PsbM, Photosystem II reaction center protein M, PsbM (COG5727): OSC7112_RS36000 (WP_015177760.1, 37 aa)
- PsbN, Photosystem II reaction center protein N, PsbN (COG5728): OSC7112_RS11190 (WP_006633693.1, 43 aa)
- PsbO, Photosystem II reaction center Mn-stabilizing protein, PsbO (COG5729): OSC7112_RS08405 (WP_015175499.1, 280 aa)
- PsbP, Photosystem II reaction center protein P, PsbP (COG5730): OSC7112_RS23525 (WP_015178250.1, 179 aa)
- PsbT, Photosystem II reaction center protein T, PsbT/Ycf8 (COG5731): OSC7112_RS04930 (WP_006635641.1, 31 aa)
- PsbW, Photosystem II reaction center protein W, PsbW/Psb28/Ycf79 (COG5732): OSC7112_RS07430 (WP_015175328.1, 111 aa)
- PsbX, Photosystem II reaction center protein X, PsbX (COG5733): OSC7112_RS16505 (WP_015176975.1, 40 aa)
- PsbY, Photosystem II reaction center protein Y, PsbY (COG5734): OSC7112_RS03140 (WP_015174534.1, 41 aa)
- PsbZ, Photosystem II reaction center protein Z, PsbZ/Ycf9 (COG5735): OSC7112_RS18765 (WP_015177377.1, 63 aa)
- Psb27, Photosystem II reaction center 11 kD protein, Psb27 (COG5736): OSC7112_RS10035 (WP_041622463.1, 132 aa)
- PsbU, Photosystem II 12 kDa extrinsic protein PsbU (COG5737): OSC7112_RS23585 (WP_015178259.1, 144 aa)
- PsbV, Photosystem II cytochrome c550, PsbV (COG5738): OSC7112_RS24075 (WP_015178339.1, 166 aa), OSC7112_RS24080 (WP_015178340.1, 162 aa)
- PsbQ, Photosystem II oxygen-evolving enhancer PsbQ/CyanoQ (COG5739): OSC7112_RS09905 (WP_015175775.1, 147 aa)
- THF1, Photosystem II biogenesis protein Psb29 (thylakoid formation protein THF1) (COG5740): OSC7112_RS10830 (WP_015175941.1, 237 aa)
- Ycf12, Photosystem II subunit Psb30 (=Ycf12) (COG5741): OSC7112_RS09015 (WP_015175616.1, 46 aa)
Not found in this genome: PsbD (COG5719)
